A KEGG organism pathway
Organism: Phaeobacter piscinae (Prokaryotes > Bacteria > Alphaproteobacteria > Phaeobacter)
Projected from a reference pathway through KEGG orthologs, so not all of it need apply to this organism.

Interactions and regulation (reference wiring, genes placed by orthology):
- Key: -> activation, -| inhibition, => induced expression, =| repressed expression, --- binding, -+- dissociation, ..> indirect effect, -/- lost interaction, ... state change.
- PhaeoP14_02933 [ptsH] -> PhaeoP14_02934 [manXa] (phosphorylation)
- PhaeoP14_02934 [manXa] is linked to D-Mannose 6-phosphate (relation type not given)
- D-Mannose is linked to PhaeoP14_02934 [manXa] (relation type not given)
- Nitrogen is linked to ptsN (relation type not given)

Genes:
- PhaeoP14_02933: putative phosphocarrier, HPr family [K02784]
- PhaeoP14_02934: putative PTS system fructose subfamily IIA component [K02793; EC 2.7.1.191]
- ptsP (PhaeoP14_02134): phosphoenolpyruvate-protein phosphotransferase PtsP [K08484; EC 2.7.3.9]
- ptsN (PhaeoP14_03405): nitrogen regulatory protein PtsN [K02806; EC 2.7.1.-]

This pathway is Phosphotransferase system (PTS) - Phaeobacter piscinae.
KEGG pathway ppic02060
Class: Environmental Information Processing > Membrane transport

The phosphoenolpyruvate (PEP)-dependent phosphotransferase system (PTS) is a major mechanism used by bacteria for uptake of carbohydrates, particularly hexoses, hexitols, and disaccharides, where the source of energy is from PEP. The PTS consists of two general components, enzyme I (EI) and histidine phosphocarrier protein (HPr), and of membrane-bound sugar specific permeases (enzymes II). Each enzyme II (EII) complex consists of one or two hydrophobic integral membrane domains (domains C and D) and two hydrophilic domains (domains A and B). EII complexes may exist as distinct proteins or as a single multidomain protein. The PTS catalyzes the uptake of carbohydrates and their conversion into their respective phosphoesters during transport. There are four successive phosphoryl transfers in the PTS. Initial autophosphorylation of EI, using PEP as a substrate, is followed by transfer of the phosphoryl group from EI to HPr. EIIA catalyzes the self-phosphoryl transfer from HPr after which the phosphoryl group is transferred to histidine or cysteine residues of EIIB. The sugar is transported through the membrane-bound EIIC and is phosphorylated by the appropriate sugar-specific EIIB.
